Oxidative phosphorylation in Marinomonas fungiae

Class: Energy metabolism. Proteins placed by automatic annotation (unreviewed entries).

Member: cytochrome-c oxidase (EC 7.1.1.9). Genes: Ga0061065_10585 (A0A0K6ILL2)
  4 Fe(II)-[cytochrome c] + O2 + 8 H(+)(in) = 4 Fe(III)-[cytochrome c] + 2 H2O + 4 H(+)(out) [RHEA:11436]
Other members. Genes: Ga0061065_10588 (A0A0K6ILM8)
